Pathway: Sesquiterpenoid and triterpenoid biosynthesis - Methylobacterium mesophilicum
KEGG pathway mmes00909
Organism: Methylobacterium mesophilicum (Prokaryotes > Bacteria > Alphaproteobacteria > Methylobacterium)
Genes are placed on KEGG's reference pathway by orthology. The organism may not use every step.
Class: Metabolism > Metabolism of terpenoids and polyketides

Sesquiterpenoids (C15 terpenoids) are a group of terpenoids consisting of three isoprene units. They are derive from farnesyl diphosphate (FPP) and can be cyclized to produce various skeletal structures. Sesquiterpenoid biosynthesis begins with the loss of diphosphate from FPP under the action of sesquiterpene synthesis enzymes, generating an allylic cation that is highly susceptible to intramolecular attacks. Cyclization of the farnesyl cation may take place onto either of the remaining double bonds with the result that 6-, 10-, or 11-membered rings may be formed. Many sesquiterpenoids have been isolated from plants, fungi, marine organisms, and Streptomyces species. This map shows a few examples of acyclic and cyclic sesquiterpenoids.

Reactions:
- Squalene <=> Diploptene (R07322, EC 5.4.99.17). Catalysed by squalene-hopene/tetraprenyl-beta-curcumene cyclase: shc (MMSR116_24425).
- Squalene => Diplopterol. Squalene + H2O <=> Diplopterol (R07323, EC 4.2.1.129). Catalysed by squalene-hopene/tetraprenyl-beta-curcumene cyclase: shc.

Compounds on the reference map, across all species:
trans,trans-Farnesyl diphosphate; Squalene; (S)-2,3-Epoxysqualene; (2E,6E)-Farnesol; Pentalenene; Trichodiene; Aristolochene; (2Z,6E)-Farnesol; Presqualene diphosphate; 2-trans,6-trans-Farnesal; PR-toxin; Nivalenol; Tetrahymanol; Diplopterol; Diploptene; delta-Cadinene; Gossypol; alpha-Amyrin; beta-Amyrin; Lupeol; Taraxerol; Costunolide; Capsidiol; beta-Caryophyllene; alpha-Farnesene; beta-Farnesene; Germacrene B; Humulene; Longifolene; Nerolidol; beta-Selinene; Solavetivone; Vetispiradiene; Amorpha-4,11-diene; (+)-Germacrene A; (-)-Germacrene D; (1E,4S,5E,7R)-Germacra-1(10),5-dien-11-ol; (+)-epi-Isozizaene; Geosmin; (S)-beta-Bisabolene; gamma-Bisabolene; gamma-Humulene; (+)-Valencene; (5S)-Albaflavenol; Albaflavenone; (5R)-Albaflavenol; 8-epi-Cedrol; Germacra-1(10),4,11(13)-trien-12-ol; Germacrene A acid; 5-Epiaristolochene; Solavetivol; 24-Hydroxy-beta-amyrin; (+)-alpha-Santalene; (+)-alpha-Barbatene; (+)-delta-Selinene; (3R,6E)-Nerolidol; Germacrene C; (E)-gamma-Bisabolene; (E)-alpha-Bisabolene; (S)-beta-Macrocarpene; cis-Muurola-3,5-diene; Patchoulol; Isomultiflorenol; Cucurbitadienol; Protostadienol; Arabidiol; Dammarenediol-II; Thalianol; Germanicol; Dammara-20,24-diene; Camelliol C; Lupan-3beta,20-diol; (+)-beta-Chamigrene; Parkeol; Pentalen-13-al; (+)-beta-Caryophyllene; (+)-Caryolan-1-ol; 7-epi-alpha-Selinene; 5-epi-alpha-Selinene; Avermitilol; Achilleol B; alpha-seco-Amyrin; Marneral; beta-seco-Amyrin; Tirucalla-7,24-dien-3beta-ol; Baruol; (E)-2-epi-beta-Caryophyllene; (+)-epi-alpha-Bisabolol; (+)-Thujopsene

Related pathways:
- Terpenoid backbone biosynthesis
